Amino sugar and nucleotide sugar metabolism - Mycolicibacillus parakoreensis
KEGG pathway mpak00520
Organism: Mycolicibacillus parakoreensis (Prokaryotes > Bacteria > Actinomycetota > Mycolicibacillus)
Projected from a reference pathway through KEGG orthologs, so not all of it need apply to this organism.
Only part of this genome's gene assignments is listed here.
Class: Metabolism > Glycan biosynthesis and metabolism

## UDP-MurNAc biosynthesis, Fru-6P => UDP-MurNAc (module M00995, complete in this genome)
(1) D-Fructose 6-phosphate => D-Glucosamine 6-phosphate. L-Glutamine + D-Fructose 6-phosphate <=> L-Glutamate + D-Glucosamine 6-phosphate (R00768, EC 2.6.1.16). Catalysed by glutamine---fructose-6-phosphate transaminase (isomerizing): glmS (MIU77_14690).
(2) D-Glucosamine 6-phosphate <=> alpha-D-Glucosamine 1-phosphate. alpha-D-Glucosamine 1-phosphate <=> D-Glucosamine 6-phosphate (R02060, EC 5.4.2.10). Catalysed by phosphoglucosamine mutase: glmM (MIU77_14735).
(3) alpha-D-Glucosamine 1-phosphate => N-Acetyl-alpha-D-glucosamine 1-phosphate. Acetyl-CoA + alpha-D-Glucosamine 1-phosphate <=> CoA + N-Acetyl-alpha-D-glucosamine 1-phosphate (R05332, EC 2.3.1.157). Catalysed by bifunctional UDP-N-acetylglucosamine pyrophosphorylase / glucosamine-1-phosphate N-acetyltransferase: glmU (MIU77_03900).
(4) N-Acetyl-alpha-D-glucosamine 1-phosphate => UDP-N-acetyl-alpha-D-glucosamine. UTP + N-Acetyl-alpha-D-glucosamine 1-phosphate <=> Diphosphate + UDP-N-acetyl-alpha-D-glucosamine (R00416, EC 2.7.7.23). Catalysed by bifunctional UDP-N-acetylglucosamine pyrophosphorylase / glucosamine-1-phosphate N-acetyltransferase: glmU.
(5) UDP-N-acetyl-alpha-D-glucosamine => UDP-N-acetyl-3-(1-carboxyvinyl)-D-glucosamine. Phosphoenolpyruvate + UDP-N-acetyl-alpha-D-glucosamine <=> UDP-N-acetyl-3-(1-carboxyvinyl)-D-glucosamine + Orthophosphate (R00660, EC 2.5.1.7). Catalysed by UDP-N-acetylglucosamine 1-carboxyvinyltransferase: murA (MIU77_05135).
(6) UDP-N-acetyl-3-(1-carboxyvinyl)-D-glucosamine => UDP-N-acetylmuramate. Reaction R03191 or R03192.

## UDP-Glc biosynthesis, Glc => UDP-Glc (module M00549, complete in this genome)
(1) alpha-D-Glucose => alpha-D-Glucose 6-phosphate. ATP + alpha-D-Glucose <=> ADP + alpha-D-Glucose 6-phosphate (R01786, EC 2.7.1.2). Catalysed by glucokinase: MIU77_15225.
(2) alpha-D-Glucose 6-phosphate <=> D-Glucose 1-phosphate. D-Glucose 1-phosphate <=> alpha-D-Glucose 6-phosphate (R00959, EC 5.4.2.2). Catalysed by phosphoglucomutase: pgm (MIU77_13150).
(3) D-Glucose 1-phosphate <=> UDP-glucose. Reaction R00289.

## UDP-Gal biosynthesis, Gal => UDP-Gal (module M00554, complete in this genome)
(1) alpha-D-Galactose => alpha-D-Galactose 1-phosphate. ATP + alpha-D-Galactose <=> ADP + alpha-D-Galactose 1-phosphate (R01092, EC 2.7.1.6). Catalysed by galactokinase: MIU77_15700.
(2) alpha-D-Galactose 1-phosphate <=> UDP-alpha-D-galactose. UDP-glucose + alpha-D-Galactose 1-phosphate <=> D-Glucose 1-phosphate + UDP-alpha-D-galactose (R00955, EC 2.7.7.12). Catalysed by UDPglucose--hexose-1-phosphate uridylyltransferase: galT (MIU77_15705).

## UDP-Galf biosynthesis, UDP-Glc => UDP-Galf (module M01004, complete in this genome)
(1) UDP-glucose <=> UDP-alpha-D-galactose (R00291, EC 5.1.3.2). Catalysed by UDP-glucose 4-epimerase: MIU77_01735.
(2) UDP-alpha-D-galactose <=> UDP-alpha-D-galactofuranose (R00505, EC 5.4.99.9). Catalysed by UDP-galactopyranose mutase: glf (MIU77_01025).

## GDP-Man biosynthesis, Fru-6P => GDP-Man (module M01000, complete in this genome)
(1) D-Fructose 6-phosphate <=> D-Mannose 6-phosphate. D-Mannose 6-phosphate <=> D-Fructose 6-phosphate (R00772, EC 5.3.1.8). Catalysed by mannose-6-phosphate isomerase: manA (MIU77_13945).
(2) D-Mannose 6-phosphate <=> D-Mannose 1-phosphate (R01818, EC 5.4.2.8). Catalysed by phosphomannomutase: MIU77_14320.
(3) D-Mannose 1-phosphate <=> GDP-mannose. Reaction R00885.

## Further reactions
N-Acetyl-D-glucosamine 6-phosphate => D-Glucosamine 6-phosphate. N-Acetyl-D-glucosamine 6-phosphate + H2O <=> D-Glucosamine 6-phosphate + Acetate (R02059, EC 3.5.1.25). Catalysed by N-acetylglucosamine-6-phosphate deacetylase: nagA (MIU77_14405).
alpha-D-Glucose 6-phosphate <=> beta-D-Fructose 6-phosphate (R02740, EC 5.3.1.9). Catalysed by glucose-6-phosphate isomerase: pgi (MIU77_03575).
alpha-D-Glucose 6-phosphate <=> D-Fructose 6-phosphate (R13199, EC 5.3.1.9). Catalysed by glucose-6-phosphate isomerase: pgi.
D-Glucose 1-phosphate <=> ADP-glucose. ATP + D-Glucose 1-phosphate <=> Diphosphate + ADP-glucose (R00948, EC 2.7.7.27). Catalysed by glucose-1-phosphate adenylyltransferase: glgC (MIU77_04685).
D-Glucose 1-phosphate => dTDP-glucose. dTTP + D-Glucose 1-phosphate <=> Diphosphate + dTDP-glucose (R02328, EC 2.7.7.24). Catalysed by glucose-1-phosphate thymidylyltransferase: rfbA (MIU77_17215).
UDP-L-arabinose <=> UDP-L-arabinofuranose (R09009, EC 5.4.99.9). Catalysed by UDP-galactopyranose mutase: glf.

## Modules complete in this genome
UDP-Glc biosynthesis, Glc => UDP-Glc (M00549)
UDP-Gal biosynthesis, Gal => UDP-Gal (M00554)
UDP-GlcNAc biosynthesis, prokaryotes, Fru-6P => UDP-GlcNAc (M00909)
UDP-MurNAc biosynthesis, Fru-6P => UDP-MurNAc (M00995)
UDP-Galf biosynthesis, UDP-Glc => UDP-Galf (M01004)
GDP-Man biosynthesis, Fru-6P => GDP-Man (M01000)
